Pathway: Sphingolipid metabolism - Brachyspira murdochii
KEGG pathway brm00600
Organism: Brachyspira murdochii (Prokaryotes > Bacteria > Spirochaetota > Brachyspira)
Projected from a reference pathway through KEGG orthologs, so not all of it need apply to this organism.
Class: Metabolism > Lipid metabolism

[Reactions]
- Sulfatide => Galactosylceramide. Sulfatide + H2O <=> Galactosylceramide + Sulfate (R04856, EC 3.1.6.1). Catalysed by arylsulfatase: Bmur_0151.
- Lactosylceramide => Glucosylceramide. Lactosylceramide + H2O <=> Glucosylceramide + D-Galactose (R03355, EC 3.2.1.23). Catalysed by beta-galactosidase: Bmur_0951.
- GM4 => Galactosylceramide. Galactosylceramide + N-Acetylneuraminate <=> GM4 + H2O (R04018, EC 3.2.1.18). Catalysed by sialidase-1: Bmur_1914, Bmur_2712.
- GM3 => Lactosylceramide. Lactosylceramide + N-Acetylneuraminate <=> GM3 + H2O (R03491, EC 3.2.1.18). Catalysed by sialidase-1: Bmur_1914, Bmur_2712.
